Pentose phosphate pathway in Spirosoma taeanense

Class: Carbohydrate degradation. Proteins placed by automatic annotation (unreviewed entries).

Sub-pathway: D-glyceraldehyde 3-phosphate and beta-D-fructose 6-phosphate from D-ribose 5-phosphate and D-xylulose 5-phosphate (non-oxidative stage)
Step 2 of 3: transaldolase (EC 2.2.1.2). Genes: fsa (HNV11_06030, A0A6M5Y7A4), tal (HNV11_20160, A0A6M5YBK9)
  D-sedoheptulose 7-phosphate + D-glyceraldehyde 3-phosphate = D-erythrose 4-phosphate + beta-D-fructose 6-phosphate [RHEA:17053]

Sub-pathway: D-ribulose 5-phosphate from D-glucose 6-phosphate (oxidative stage)
Step 1 of 3: glucose-6-phosphate dehydrogenase (NADP(+)) (EC 1.1.1.49); glucose-6-phosphate dehydrogenase [NAD(P)(+)] (EC 1.1.1.363). Genes: zwf (HNV11_10325, A0A6M5Y5K2)
  D-glucose 6-phosphate + NADP(+) = 6-phospho-D-glucono-1,5-lactone + NADPH + H(+) [RHEA:15841]
Step 2 of 3: 6-phosphogluconolactonase (EC 3.1.1.31). Genes: pgl (HNV11_10335, A0A6M5Y925)
  6-phospho-D-glucono-1,5-lactone + H2O = 6-phospho-D-gluconate + H(+) [RHEA:12556]
